Path2Models BMID000000142190: Chloroalkane and chloroalkene degradation
Organism: Mycosphaerella graminicola (strain CBS 115943 / IPO323)
6 reactions and 8 genes.
The model assigns no subsystems; reactions are grouped by the KEGG pathway of their KEGG reaction, so a group may be only a fragment of its pathway. Arrows are two-way because the pipeline did not curate directions.

1. Chloroacetic acid halidohydrolase (MNXR9912_i), EC 3.8.1.10, 3.8.1.2, 3.8.1.3, 3.8.1.9
   H(+) + glycolate + Cl(-) <=> chloroacetate + H2O  (intracellular)
   Genes: MYCGRDRAFT_43351 or MYCGRDRAFT_44448 or MYCGRDRAFT_69689
   KEGG R05287

2. Chloroacetaldehyde:NAD+ oxidoreductase (MNXR16009_i), EC 1.2.1.-, 1.2.1.3
   2 H(+) + NADH(2-) + chloroacetate <=> chloroacetaldehyde + H2O + NAD(+)  (intracellular)
   Genes: ALD1 [MYCGRDRAFT_105791]
   KEGG R05286

3. trans-3-Chloro-2-propene-1-ol:NAD+ oxidoreductase (MNXR15972_i), EC 1.1.1.1
   H(+) + NADH(2-) + trans-3-Chloroallyl aldehyde <=> 3-chloroprop-2-en-1-ol + NAD(+)  (intracellular)
   Genes: MYCGRDRAFT_101210 or MYCGRDRAFT_16721 or MYCGRDRAFT_54449 or MYCGRDRAFT_67342
   KEGG R05233

4. cis-3-chloro-2-propene-1-ol:NAD+ oxidoreductase (MNXR15973_i), EC 1.1.1.1
   H(+) + NADH(2-) + cis-3-Chloroallyl aldehyde <=> cis-3-chloroprop-2-en-1-ol + NAD(+)  (intracellular)
   Genes: MYCGRDRAFT_101210 or MYCGRDRAFT_16721 or MYCGRDRAFT_54449 or MYCGRDRAFT_67342
   KEGG R05234

5. R05237 (MNXR15975_i), EC 1.2.1.3
   H2O + trans-3-Chloroallyl aldehyde <=> 2 H(+) + 3-chloroacrylate  (intracellular)
   Genes: ALD1 [MYCGRDRAFT_105791]
   KEGG R05237

6. R05238 (MNXR59811_i), EC 1.2.1.3
   H2O + cis-3-Chloroallyl aldehyde <=> 2 H(+) + cis-3-Chloroacrylic acid  (intracellular)
   Genes: ALD1 [MYCGRDRAFT_105791]
   KEGG R05238